D-xylose degradation in Pseudogymnoascus destructans 20631-21

Class: Carbohydrate metabolism. Proteins placed by automatic annotation (unreviewed entries).

Other members. Genes: GMDG_02184 (L8FZX0)
